# Oxidative phosphorylation - Clostridium chauvoei
KEGG pathway cchv00190
Organism: Clostridium chauvoei (Prokaryotes > Bacteria > Clostridia > Clostridium)
The steps and any description are KEGG's general ones. This genome's genes are matched to them by orthology.
Class: Metabolism > Energy metabolism

Genes:
  BTM20_12090: F0F1 ATP synthase subunit alpha [K02111; EC 7.1.2.2, 7.2.2.1]
  BTM20_12080: F0F1 ATP synthase subunit beta [K02112; EC 7.1.2.2, 7.2.2.1]
  BTM20_12085: F0F1 ATP synthase subunit gamma [K02115]
  BTM20_12095: F0F1 ATP synthase subunit delta [K02113]
  BTM20_12075: F0F1 ATP synthase subunit epsilon [K02114]
  BTM20_12110: F0F1 ATP synthase subunit A [K02108]
  BTM20_12100: ATP synthase F0 subunit B [K02109]
  BTM20_12105: ATP synthase F0 subunit C [K02110]
  BTM20_10485: V-type ATP synthase subunit A [K02117; EC 7.1.2.2, 7.2.2.1]
  BTM20_10480: V-type ATP synthase subunit B [K02118]
  BTM20_10495: V-type ATP synthase subunit C [K02119]
  BTM20_10475: V-type ATP synthase subunit D [K02120]
  BTM20_10500: V-type ATP synthase subunit E [K02121]
  BTM20_10515: ATPase [K02107]
  BTM20_10510: V-type ATP synthase subunit I [K02123]
  BTM20_10505: V-type ATP synthase subunit K [K02124]
  BTM20_05160: inorganic pyrophosphatase [K15986; EC 3.6.1.1]

Modules complete in this genome:
  F-type ATPase, prokaryotes and chloroplasts (M00157)
